# Amino acid metabolism

Organism: Ostreococcus lucimarinus
Source: MapMan bin assignment (Mercator4 X4, Ensembl Plants 39)

Amino acid metabolism > biosynthesis (78):
Ardh, CBL1, CGS1, His8, metH, OSTLU_10503, OSTLU_1184, OSTLU_12357, OSTLU_12867, OSTLU_13156, OSTLU_13638, OSTLU_13980, OSTLU_15610, OSTLU_16249, OSTLU_16515, OSTLU_16870, OSTLU_18224, OSTLU_1828, OSTLU_18322, OSTLU_19153, OSTLU_19738, OSTLU_19853, OSTLU_26221, OSTLU_26336, OSTLU_26950,
OSTLU_27455, OSTLU_28808, OSTLU_28856, OSTLU_29150, OSTLU_29499, OSTLU_29616, OSTLU_29911, OSTLU_29930, OSTLU_30421, OSTLU_30575, OSTLU_30612, OSTLU_31034, OSTLU_31397, OSTLU_31602, OSTLU_31639, OSTLU_31726, OSTLU_32105, OSTLU_32358, OSTLU_32688, OSTLU_33086, OSTLU_33128, OSTLU_34354, OSTLU_3520, OSTLU_35464, OSTLU_35743,
OSTLU_35896, OSTLU_37018, OSTLU_38080, OSTLU_38791, OSTLU_39224, OSTLU_39392, OSTLU_39516, OSTLU_40454, OSTLU_40785, OSTLU_43177, OSTLU_43628, OSTLU_43874, OSTLU_44053, OSTLU_44289, OSTLU_44504, OSTLU_45116, OSTLU_49484, OSTLU_51596, OSTLU_52011, OSTLU_5580, OSTLU_6627, OSTLU_87709, OSTLU_89248, OTC1, PYR1L,
PYR1S, SAT1, TRPG

Amino acid metabolism > degradation (14):
- OSTLU_33121 (hypothetical protein)
- URE1 (urease)
- OSTLU_39224 (predicted protein)
- URE3 (UreG-like nucleotide binding urease assembly protein)
- UreD (urease accessory protein URED, putative)
- OSTLU_31397 (hypothetical protein)
- OSTLU_33086 (hypothetical protein)
- OSTLU_42872 (hypothetical protein)
- OSTLU_26614 (hypothetical protein)
- OSTLU_13229 (hypothetical protein)
- OSTLU_38033 (predicted protein)
- OSTLU_45774 (hypothetical protein)
- OSTLU_50994 (predicted protein)
- OSTLU_30910 (predicted protein)

Identifier: 4
Child terms with annotated genes: Amino acid metabolism > biosynthesis (78); Amino acid metabolism > degradation (14)
